# Porphyrin metabolism - Anaerocellum diazotrophicum
KEGG pathway cdia00860
Organism: Anaerocellum diazotrophicum (Prokaryotes > Bacteria > other Bacillota > Caldicellulosiruptor)
Genes are placed on KEGG's reference pathway by orthology. The organism may not use every step.
Only part of this genome's gene assignments is listed here.
Class: Metabolism > Metabolism of cofactors and vitamins

Porphyrins are a group of chemical compounds with the backbone ring structure consisting of four linked pyrrole units. Metal complexes of porphyrins, as well as those of corrinoids with the one-carbon shorter ring structure, play important biological roles. They include iron-containing heme, magnesium-containing chlorophyll, nickel-containing coenzyme F430 and cobalt-containing cobamide (such as vitamin B12 coenzyme) as shown in this map.

## Heme biosynthesis, plants and bacteria, glutamate => heme (module M00121, partly present)
Step 1: L-Glutamate => L-Glutamyl-tRNA(Glu). tRNA(Glu) + L-Glutamate + ATP <=> L-Glutamyl-tRNA(Glu) + Diphosphate + AMP (R05578, EC 6.1.1.17). Catalysed by glutamyl-tRNA synthetase: gltX_2 (CaldiYA01_15460).
Step 2: L-Glutamyl-tRNA(Glu) => (S)-4-Amino-5-oxopentanoate. L-Glutamyl-tRNA(Glu) + NADPH + H+ <=> (S)-4-Amino-5-oxopentanoate + tRNA(Glu) + NADP+ (R04109, EC 1.2.1.70). Catalysed by glutamyl-tRNA reductase: hemA (CaldiYA01_13120).
Step 3: (S)-4-Amino-5-oxopentanoate => 5-Aminolevulinate. 5-Aminolevulinate <=> (S)-4-Amino-5-oxopentanoate (R02272, EC 5.4.3.8). Catalysed by glutamate-1-semialdehyde 2,1-aminomutase: hemL (CaldiYA01_13070).
Step 4: 5-Aminolevulinate => Porphobilinogen. 2 5-Aminolevulinate <=> Porphobilinogen + 2 H2O (R00036, EC 4.2.1.24). Catalysed by porphobilinogen synthase: hemB (CaldiYA01_13080).
Step 5: Porphobilinogen => Hydroxymethylbilane. 4 Porphobilinogen + H2O <=> Hydroxymethylbilane + 4 Ammonia (R00084, EC 2.5.1.61). Catalysed by hydroxymethylbilane synthase: hemC (CaldiYA01_13100).
Step 6: Hydroxymethylbilane => Uroporphyrinogen III. Hydroxymethylbilane <=> Uroporphyrinogen III + H2O (R03165, EC 4.2.1.75). Catalysed by uroporphyrinogen III methyltransferase / synthase: hemD (CaldiYA01_13090).
Step 7: Uroporphyrinogen III => Coproporphyrinogen III. Uroporphyrinogen III <=> Coproporphyrinogen III + 4 CO2 (R03197, EC 4.1.1.37). Catalysed by uroporphyrinogen decarboxylase: CaldiYA01_02500, CaldiYA01_16240.
Step 8: Coproporphyrinogen III => Protoporphyrinogen IX. Reaction R03220 or R06895.
Step 9: Protoporphyrinogen IX => Protoporphyrin. Reaction R03222 or R09489 or R12605.
Step 10: Protoporphyrin => Heme. Reaction R00310.

## Siroheme biosynthesis, glutamyl-tRNA => siroheme (module M00846, partly present)
Step 1: L-Glutamyl-tRNA(Glu) => (S)-4-Amino-5-oxopentanoate. Reaction R04109 (hemA), as in step 2 of module M00121.
Step 2: (S)-4-Amino-5-oxopentanoate => 5-Aminolevulinate. Reaction R02272 (hemL), as in step 3 of module M00121.
Step 3: 5-Aminolevulinate => Porphobilinogen. Reaction R00036 (hemB), as in step 4 of module M00121.
Step 4: Porphobilinogen => Hydroxymethylbilane. Reaction R00084 (hemC), as in step 5 of module M00121.
Step 5: Hydroxymethylbilane => Uroporphyrinogen III. Reaction R03165 (hemD), as in step 6 of module M00121.
Step 6: Uroporphyrinogen III => Precorrin 2. 2 S-Adenosyl-L-methionine + Uroporphyrinogen III <=> 2 S-Adenosyl-L-homocysteine + Precorrin 2 (R03194, EC 2.1.1.107). Catalysed by uroporphyrinogen III methyltransferase / synthase: hemD.
Step 7: Precorrin 2 => Sirohydrochlorin. Precorrin 2 + NAD+ <=> Sirohydrochlorin + NADH + H+ (R03947, EC 1.3.1.76). Catalysed by precorrin-2 dehydrogenase: hemW (CaldiYA01_13110).
Step 8: Sirohydrochlorin => Siroheme. Reaction R02864.

## Further reactions
Uroporphyrinogen I => Coproporphyrinogen I. Uroporphyrinogen I <=> Coproporphyrinogen I + 4 CO2 (R04972, EC 4.1.1.37). Catalysed by uroporphyrinogen decarboxylase: CaldiYA01_02500, CaldiYA01_16240.
Fe2+ => Fe3+. Oxygen + 4 Fe2+ + 4 H+ <=> 4 Fe3+ + 2 H2O (R00078, EC 1.16.3.1). Catalysed by bacterioferritin: CaldiYA01_07920.
Bilirubin beta-diglucuronide => D-Urobilinogen. Bilirubin beta-diglucuronide + 2 H2O + 3 Reduced acceptor <=> D-Urobilinogen + 2 D-Glucuronate + 3 Acceptor (R04979, EC 3.2.1.31). Catalysed by beta-glucuronidase: CaldiYA01_00880, CaldiYA01_05000, CaldiYA01_22080.
